Organism: Brachypodium distachyon
Source: MapMan bin assignment (PLAZA 5.0)

Genes assigned to this bin (1):
- LOC100835470 (probable 1-acylglycerol-3-phosphate O-acyltransferase)

MapMan bin: Lipid metabolism > glycerolipid biosynthesis > cardiolipin > cardiolipin deacylase
Identifier: 5.2.8.2
Parent bin: Lipid metabolism > glycerolipid biosynthesis > cardiolipin
